AGORA2 Lactobacillus sanfranciscensis TMW 1 1304: Respiration
Organism: Lactobacillus sanfranciscensis TMW 1 1304
7 reactions and 10 genes.
Reactions are grouped by the subsystem they have in other AGORA2 strains.

- ADP [cytoplasm] + 4 H+ [extracellular] + phosphate [cytoplasm] -> ATP [cytoplasm] + H2O [cytoplasm] + 3 H+ [cytoplasm]. ATP synthase (four protons for one ATP) (EC 3.6.3.14), encoded by unknown gene and LSA_RS04665 and unknown genes and LSA_RS04650 and LSA_RS04660 and LSA_RS04645 and LSA_RS04655 and unknown gene.
- 2 H+ [cytoplasm] + 0.5 O2 [cytoplasm] + Ubiquinol-8 [cytoplasm] -> H2O [cytoplasm] + 2 H+ [extracellular] + Ubiquinone-8 [cytoplasm]. cytochrome oxidase bd (ubiquinol-8: 2 protons) (EC 1.10.3.14), encoded by (LSA_RS03460 and LSA_RS03465) or unknown genes and LSA_RS03455 and unknown genes and LSA_RS03450).
- Hydrogen [cytoplasm] + 2 H+ [cytoplasm] + Ubiquinone-8 [cytoplasm] -> 2 H+ [extracellular] + Ubiquinol-8 [cytoplasm]. hydrogenase (ubiquinone-8: 2 protons) (EC 1.12.99.6), encoded by unknown genes and LSA_RS03465 and unknown genes.
- H+ + NADH + Ubiquinone-8 -> NAD+ + Ubiquinol-8 in the cytoplasm. NADH dehydrogenase (ubiquinone-8 ) (EC 1.6.5.3), encoded by LSA_RS03470.
- 2-Demethylmenaquinone 8 + H+ + NADH -> 2-Demethylmenaquinol 8 + NAD+ in the cytoplasm. NADH dehydrogenase (demethylmenaquinone-8 & 0 protons) (EC 1.6.5.3), encoded by LSA_RS03470.
- 2 H+ [cytoplasm] + Menaquinol 8 [cytoplasm] + 0.5 O2 [cytoplasm] -> H2O [cytoplasm] + 2 H+ [extracellular] + Menaquinone 8 [cytoplasm]. cytochrome oxidase bd (menaquinol-8: 2 protons) (EC 1.10.3.12), encoded by LSA_RS03465 or LSA_RS03460.
- H+ + Menaquinone 8 + NADH -> Menaquinol 8 + NAD+ in the cytoplasm. NADH dehydrogenase (menaquinone-8 & 0 protons) (EC 1.6.5.3), encoded by LSA_RS03470.

Genes: LSA_RS04665, LSA_RS04650, LSA_RS04660, LSA_RS04645, LSA_RS04655, LSA_RS03460, LSA_RS03465, LSA_RS03455, LSA_RS03450, LSA_RS03470